MapMan bin: Cytoskeleton organisation > actin and tubulin folding > Prefoldin co-chaperone complex > component PFD3
Species: Arabidopsis thaliana
Database: MapMan bin assignment (PLAZA 5.0)
Identifier: 20.3.2.3
Parent bin: Cytoskeleton organisation > actin and tubulin folding > Prefoldin co-chaperone complex

Genes assigned to this bin (1):
- PFD3 (prefoldin 3)
